MapMan bin: Carbohydrate metabolism > nucleotide sugar biosynthesis > UDP-D-glucuronic acid biosynthesis > myo-inositol oxidation pathway (MIOP) > myo-inositol oxygenase
Species: Hordeum vulgare
Database: MapMan bin assignment (PLAZA 5.0)
Identifier: 3.13.3.2.1
Parent bin: Carbohydrate metabolism > nucleotide sugar biosynthesis > UDP-D-glucuronic acid biosynthesis > myo-inositol oxidation pathway (MIOP)

Genes assigned to this bin (1):
- Horvu_MOREX_7H01G513600
